# Protein homeostasis > ubiquitin-proteasome system > N-degron pathways > Pro/N-degron pathway > GID ubiquitination complex > component GID7

Organism: Zoysia japonica ssp. nagirizaki
Source: MapMan bin assignment (PLAZA 5.0)

Genes assigned to this bin (2):
- Zjn_sc00017.1.g07650.1.cf.mkhc
- Zjn_sc00071.1.g01230.1.am.mkhc

Identifier: 19.2.1.3.1.7
Parent bin: Protein homeostasis > ubiquitin-proteasome system > N-degron pathways > Pro/N-degron pathway > GID ubiquitination complex
